Protein translocation > chloroplast > inner envelope Sec2 post-import insertion system
Chara braunii, MapMan bin assignment (PLAZA 5.0)

Identifier: 23.1.4
Parent bin: Protein translocation > chloroplast
Child terms with annotated genes: Protein translocation > chloroplast > inner envelope Sec2 post-import insertion system > component SecA2 (1); Protein translocation > chloroplast > inner envelope Sec2 post-import insertion system > component SecY2 (2)

Protein translocation > chloroplast > inner envelope Sec2 post-import insertion system > component SecA2 (1):
CBR_g50342

Protein translocation > chloroplast > inner envelope Sec2 post-import insertion system > component SecY2 (2):
CBR_g23006, CBR_g25857
